Multi-process regulation > Rop-GTPase regulatory system > ROP GTPase effector activities > GTPase effector (RIC)
Olea europaea, MapMan bin assignment (PLAZA 5.0)

Identifier: 27.4.5.2
Parent bin: Multi-process regulation > Rop-GTPase regulatory system > ROP GTPase effector activities

Genes assigned to this bin (6):
- Oeu007221.1
- Oeu039679.1
- Oeu047448.1
- Oeu052038.1
- Oeu058820.1
- Oeu062050.1
